Organism: Rattus norvegicus (translated from human by orthology)
Evidence: text mining, prediction, high-throughput screens or automatic expansion of pathway diagrams; not curated as such by hand

Text-mined or predicted regulation:
- Fos (Protein c-Fos) regulates transcription of [this gene product] [ENCODE-proximal, PAZAR, DoRothEA confidence D; PMID 20139302]
- Transcription factors without a cited paper, each regulates transcription of [this gene product]: Cebpz, Irf3, Srebf1 [ReMap, DoRothEA confidence D]; E2f4 [PAZAR, ReMap, DoRothEA confidence B]; Egr1, Ets1, Foxa1, Tfap2c [PAZAR, DoRothEA confidence D]; Sp1 [ENCODE-proximal]

Target: D3ZRQ5
Identifier: D3ZRQ5